Glutathione metabolism in Pandoraea aquatica

Class: Sulfur metabolism. Proteins placed by automatic annotation (unreviewed entries).

Member: glutathione gamma-glutamate hydrolase (EC 3.4.19.13); gamma-glutamyltransferase (EC 2.3.2.2). Genes: ggt (PAQ31011_04113, A0A5E4XUS5)
  an S-substituted glutathione + H2O = an S-substituted L-cysteinylglycine + L-glutamate [RHEA:59468]
  glutathione + H2O = L-cysteinylglycine + L-glutamate [RHEA:28807]
  an N-terminal (5-L-glutamyl)-[peptide] + an alpha-amino acid = 5-L-glutamyl amino acid + an N-terminal L-alpha-aminoacyl-[peptide] [RHEA:23904]
